# Carbohydrate metabolism > sucrose metabolism

Organism: Hordeum vulgare
Source: MapMan bin assignment (PLAZA 5.0)

Carbohydrate metabolism > sucrose metabolism > triose-phosphate translocation (2):
Horvu_MOREX_1H01G106400 Horvu_MOREX_3H01G210900

Carbohydrate metabolism > sucrose metabolism > biosynthesis (17):
Horvu_MOREX_1H01G044100, Horvu_MOREX_1H01G126100, Horvu_MOREX_1H01G477000, Horvu_MOREX_3H01G003400, Horvu_MOREX_3H01G078400, Horvu_MOREX_3H01G511000, Horvu_MOREX_3H01G548000, Horvu_MOREX_3H01G548100, Horvu_MOREX_3H01G584400, Horvu_MOREX_4H01G047200, Horvu_MOREX_4H01G100600, Horvu_MOREX_5H01G003500, Horvu_MOREX_5H01G521200, Horvu_MOREX_6H01G057300, Horvu_MOREX_6H01G190300, Horvu_MOREX_7H01G533100, Horvu_MOREX_7H01G694500

Carbohydrate metabolism > sucrose metabolism > translocation (1):
Horvu_MOREX_6H01G592500

Carbohydrate metabolism > sucrose metabolism > degradation (57):
Horvu_MOREX_1H01G192600, Horvu_MOREX_1H01G365100, Horvu_MOREX_1H01G486300, Horvu_MOREX_1H01G525400, Horvu_MOREX_1H01G539500, Horvu_MOREX_1H01G560700, Horvu_MOREX_2H01G006200, Horvu_MOREX_2H01G207100, Horvu_MOREX_2H01G434300, Horvu_MOREX_2H01G438500, Horvu_MOREX_2H01G452800, Horvu_MOREX_2H01G560900, Horvu_MOREX_2H01G586500, Horvu_MOREX_2H01G675000, Horvu_MOREX_2H01G675600, Horvu_MOREX_2H01G675900, Horvu_MOREX_2H01G738800, Horvu_MOREX_2H01G738900, Horvu_MOREX_3H01G036300, Horvu_MOREX_3H01G124900, Horvu_MOREX_3H01G259500, Horvu_MOREX_3H01G409100, Horvu_MOREX_3H01G423400, Horvu_MOREX_3H01G559200, Horvu_MOREX_3H01G641600,
Horvu_MOREX_3H01G692800, Horvu_MOREX_4H01G068700, Horvu_MOREX_4H01G129700, Horvu_MOREX_4H01G265200, Horvu_MOREX_4H01G283600, Horvu_MOREX_4H01G514900, Horvu_MOREX_5H01G441800, Horvu_MOREX_5H01G447500, Horvu_MOREX_5H01G680200, Horvu_MOREX_5H01G742000, Horvu_MOREX_5H01G742100, Horvu_MOREX_5H01G742200, Horvu_MOREX_6H01G027800, Horvu_MOREX_6H01G027900, Horvu_MOREX_6H01G028000, Horvu_MOREX_6H01G069000, Horvu_MOREX_6H01G069100, Horvu_MOREX_6H01G069200, Horvu_MOREX_6H01G079000, Horvu_MOREX_6H01G095200, Horvu_MOREX_6H01G274400, Horvu_MOREX_6H01G609700, Horvu_MOREX_7H01G006200, Horvu_MOREX_7H01G006500, Horvu_MOREX_7H01G006700,
Horvu_MOREX_7H01G006900, Horvu_MOREX_7H01G008000, Horvu_MOREX_7H01G036100, Horvu_MOREX_7H01G180600, Horvu_MOREX_7H01G218700, Horvu_MOREX_7H01G435100, Horvu_MOREX_Un01G017700

Carbohydrate metabolism > sucrose metabolism > regulation of sucrose/starch partitioning (2):
- Horvu_MOREX_4H01G307200
- Horvu_MOREX_1H01G159900

Identifier: 3.1
Parent bin: Carbohydrate metabolism
Child terms with annotated genes: Carbohydrate metabolism > sucrose metabolism > triose-phosphate translocation (2); Carbohydrate metabolism > sucrose metabolism > biosynthesis (17); Carbohydrate metabolism > sucrose metabolism > translocation (1); Carbohydrate metabolism > sucrose metabolism > degradation (57); Carbohydrate metabolism > sucrose metabolism > regulation of sucrose/starch partitioning (2)
